A KEGG organism pathway
Organism: Lupinus angustifolius (narrow-leaved blue lupine) (Eukaryotes > Plants > Eudicots > Pea family)
The steps and any description are KEGG's general ones. This genome's genes are matched to them by orthology.

## Reactions
  Formamide => Ammonia. Formamide + H2O <=> Formate + Ammonia (R00524, EC 3.5.1.49). Catalysed by formamidase: 109333316, 109333062, 109333063.
  Hydrogen cyanide + L-Cysteine => 3-Cyano-L-alanine. L-Cysteine + Hydrogen cyanide <=> Hydrogen sulfide + 3-Cyano-L-alanine (R03524, EC 4.4.1.9). Catalysed by L-3-cyanoalanine synthase/ cysteine synthase: 109339915, 109338383.
  3-Cyano-L-alanine => L-Aspartate. 3-Cyano-L-alanine + 2 H2O <=> L-Aspartate + Ammonia (R00486, EC 3.5.5.4). Catalysed by beta-cyano-L-alanine hydratase/nitrilase: NIT4B (109353638), NIT4 (109351736).
  L-Asparagine => L-Aspartate. L-Asparagine + H2O <=> L-Aspartate + Ammonia (R00485, EC 3.5.1.1). Catalysed by L-asparaginase / beta-aspartyl-peptidase: 109327171, 109343878, 109343193, 109344281, 109344701.
  3-Cyano-L-alanine => L-Asparagine. L-Asparagine <=> 3-Cyano-L-alanine + H2O (R01267, EC 3.5.5.4, 4.2.1.65). Catalysed by beta-cyano-L-alanine hydratase/nitrilase: NIT4B, NIT4.
  3-Cyano-L-alanine => gamma-Glutamyl-beta-cyanoalanine. 3-Cyano-L-alanine + L-Glutamate <=> gamma-Glutamyl-beta-cyanoalanine + H2O (R03970, EC 2.3.2.2). Catalysed by gamma-glutamyltranspeptidase / glutathione hydrolase / leukotriene-C4 hydrolase: 109357607, 109357608, 109351088, 109328195.
  3-Aminopropiononitrile => gamma-Glutamyl-beta-aminopropiononitrile. 3-Aminopropiononitrile + L-Glutamate <=> gamma-Glutamyl-beta-aminopropiononitrile + H2O (R03971, EC 2.3.2.2). Catalysed by gamma-glutamyltranspeptidase / glutathione hydrolase / leukotriene-C4 hydrolase: 109357607, 109357608, 109351088, 109328195.
  Dhurrin => (S)-4-Hydroxymandelonitrile. Dhurrin + H2O <=> (S)-4-Hydroxymandelonitrile + beta-D-Glucose (R10035, EC 3.2.1.21). Catalysed by beta-glucosidase: 109351302, 109357626, 109325810, 109325961, 109333250, 109340022, 109349529, 109351547, 109352044, 109355429, 109356901, 109355432; beta-glucosidase: 109330295, 109354794, 109334662, 109335846, 109335847, 109338466, 109337560; beta-glucosidase: 109334162, 109334164, 109352899, 109358694.
  Glycine <=> L-Serine. 5,10-Methylenetetrahydrofolate + Glycine + H2O <=> Tetrahydrofolate + L-Serine (R00945, EC 2.1.2.1). Catalysed by glycine hydroxymethyltransferase: 109360987, 109350395, 109362533, 109344575, 109333225, 109327876, 109328398, 109344298, 109349217, 109331105, 109334475, 109330197, 109341229.
  Mandelonitrile => Hydrogen cyanide. Mandelonitrile <=> Hydrogen cyanide + Benzaldehyde (R01767, EC 4.1.2.10). Catalysed by (R)-mandelonitrile lyase: 109356592.
  Prunasin => Mandelonitrile. Prunasin + H2O <=> Mandelonitrile + D-Glucose (R02558, EC 3.2.1.21). Catalysed by beta-glucosidase: 109351302, 109357626, 109325810, 109325961, 109333250, 109340022, 109349529, 109351547, 109352044, 109355429, 109356901, 109355432; beta-glucosidase: 109330295, 109354794, 109334662, 109335846, 109335847, 109338466, 109337560; beta-glucosidase: 109334162, 109334164, 109352899, 109358694.
  Amygdalin => Prunasin. Prunasin + D-Glucose <=> Amygdalin + H2O (R02985, EC 3.2.1.21). Catalysed by beta-glucosidase: 109351302, 109357626, 109325810, 109325961, 109333250, 109340022, 109349529, 109351547, 109352044, 109355429, 109356901, 109355432; beta-glucosidase: 109330295, 109354794, 109334662, 109335846, 109335847, 109338466, 109337560; beta-glucosidase: 109334162, 109334164, 109352899, 109358694.
  Lotaustralin => (2R)-2-Hydroxy-2-methylbutanenitrile. Lotaustralin + H2O <=> (2R)-2-Hydroxy-2-methylbutanenitrile + beta-D-Glucose (R10039, EC 3.2.1.21). Catalysed by beta-glucosidase: 109351302, 109357626, 109325810, 109325961, 109333250, 109340022, 109349529, 109351547, 109352044, 109355429, 109356901, 109355432; beta-glucosidase: 109330295, 109354794, 109334662, 109335846, 109335847, 109338466, 109337560; beta-glucosidase: 109334162, 109334164, 109352899, 109358694.
  Linamarin => Acetone cyanohydrin. Linamarin + H2O <=> Acetone cyanohydrin + beta-D-Glucose (R10040, EC 3.2.1.21). Catalysed by beta-glucosidase: 109351302, 109357626, 109325810, 109325961, 109333250, 109340022, 109349529, 109351547, 109352044, 109355429, 109356901, 109355432; beta-glucosidase: 109330295, 109354794, 109334662, 109335846, 109335847, 109338466, 109337560; beta-glucosidase: 109334162, 109334164, 109352899, 109358694.

The pathway described above: Cyanoamino acid metabolism - Lupinus angustifolius (narrow-leaved blue lupine)
KEGG pathway lang00460
Class: Metabolism > Metabolism of other amino acids
